MapMan bin: Protein biosynthesis > organelle machinery > mitochondrial ribosome > large ribosomal subunit proteome > component mtRPL2-C-terminal
Species: Zea mays
Database: MapMan bin assignment (PLAZA 5.0)
Identifier: 17.7.1.1.3
Parent bin: Protein biosynthesis > organelle machinery > mitochondrial ribosome > large ribosomal subunit proteome

Genes assigned to this bin (2):
- LOC542547 (50S ribosomal protein L2, mitochondrial-like)
- Zm00001eb318380
